One subsystem of 2021364.4 (emmamglass/bacterialvaginosis_interactions), a genome-scale metabolic model of Bifidobacteriaceae bacterium N170: 64 reactions.
The model file names no subsystems; reactions are grouped by the subsystem or pathway that their identifiers have in BiGG, VMH, KEGG or MetaCyc, so a group may be only a fragment of its pathway.

reaction | equation | compartment | EC | gene rule | PMID
Trans-Rxnavi-26524.Ce.Brachyexp.Cpd0-1133_Cpd0-1133 | H+ [extracellular] + Celloheptaose [extracellular] <=> Celloheptaose [cytosol] + H+ [cytosol] | several | - | - | -
calcium transport in/out via proton antiporter | Ca2+ [extracellular] + H+ [extracellular] <=> Ca2+ [cytosol] + H+ [cytosol] | several | 2.A.19.-.- | - | -
Fe (III) Reductase (methylmenaquinone 7: 2H per 2 e-) | 2 fe3 [extracellular] + methymenaquinol 7 [extracellular] <=> 2 Fe2+ [cytosol] + methylmenaquinone 7 [cytosol] + 2 H+ [cytosol] | several | - | - | -
Co(III) Reductase: S. oneidensis | 2 Co3+ [extracellular] + methymenaquinol 7 [extracellular] <=> 2 H+ [cytosol] + 2 Co2+ [cytosol] + methylmenaquinone 7 [cytosol] | several | - | - | -
Rxnbwi-115367.Ce | Co2+ [extracellular] + H2O [extracellular] + ATP [cytosol] <=> ADP [cytosol] + Phosphate [cytosol] + H+ [cytosol] + Co2+ [cytosol] | several | - | - | -
Tetrathionate Reductase | Tetrathionate [extracellular] + methymenaquinol 7 [extracellular] <=> 2 H2S2O3 [cytosol] + methylmenaquinone 7 [cytosol] | several | - | - | -
Trithionate Reductase | Ubiquinol-8 [extracellular] + Trithionate [extracellular] <=> Ubiquinone-8 [cytosol] + Sulfite [cytosol] + H2S2O3 [cytosol] | several | - | - | -
sulfite transport via diffusion (extracellular to periplasm) | Sulfite [extracellular] <=> Sulfite [cytosol] | several | - | - | -
Sulfite Reductase (methylmenaquinone) | Sulfite [extracellular] + 3 methymenaquinol 7 [extracellular] <=> 3 H2O [cytosol] + H2S [cytosol] + 3 methylmenaquinone 7 [cytosol] | several | - | - | -
D-alanyl-D-alanine (DalaDala) transport via diffusion (extracellular to periplasm) | Ala-Ala [extracellular] <=> Ala-Ala [cytosol] | several | - | - | -
dAMP transport via diffusion (extracellular to periplasm) | dAMP [extracellular] <=> dAMP [cytosol] | several | - | - | -
Acyl-[acyl-carrier-protein] transporter, mitochondrial | hexadecanoyl-acp [extracellular] <=> hexadecanoyl-acp [cytosol] | several | - | - | -
Chloride/Proton Antiport | 2 Cl- [extracellular] + H+ [extracellular] <=> H+ [cytosol] + 2 Cl- [cytosol] | several | - | - | -
Intracellular_FADH2_transport | FADH2 [extracellular] <=> FADH2 [cytosol] | several | - | - | -
- | Malonyl-CoA [extracellular] <=> Malonyl-CoA [cytosol] | several | - | - | -
farnesyl diphosphate transport | Farnesyldiphosphate [extracellular] <=> Farnesyldiphosphate [cytosol] | several | - | - | -
magnesium (Mg+2) transport in/out via proton antiport (periplasm) | Mg [extracellular] + 2 H+ [extracellular] <=> 2 H+ [cytosol] + Mg [cytosol] | several | - | - | -
all-trans-Octaprenyl diphosphate | Farnesylfarnesylgeraniol [extracellular] <=> Farnesylfarnesylgeraniol [cytosol] | several | - | - | -
squalene endoplamic reticular transport | Supraene [extracellular] <=> Supraene [cytosol] | several | - | - | -
malate/oxaloacetate shuttle | L-Malate [extracellular] + Oxaloacetate [extracellular] <=> Oxaloacetate [cytosol] + L-Malate [cytosol] | several | - | - | -
JM_Cre_733 | Oxaloacetate [extracellular] + H+ [extracellular] + Citrate [extracellular] <=> Oxaloacetate [cytosol] + H+ [cytosol] + Citrate [cytosol] | several | - | - | -
3-Methyl-2-oxopentanoate transport, diffusion, mitochondrial | 3MOP [extracellular] <=> 3MOP [cytosol] | several | - | - | -
fatty acid peroxisomal transport | tetracosanoate [extracellular] <=> tetracosanoate [cytosol] | several | - | - | -
electrogenic potassium:proton antiport | K+ [extracellular] + 2 H+ [extracellular] <=> 2 H+ [cytosol] + K+ [cytosol] | several | - | - | -
L-Prolinylglycine transport via diffusion (extracellular to periplasm) | L-Prolinylglycine [extracellular] <=> L-Prolinylglycine [cytosol] | several | - | - | -
Trans-Rxnavi-26568.Ce | O2 [extracellular] <=> O2 [cytosol] | several | - | - | -
LalaDgluMdapDala (pentapeptide) transport via diffusion (extracellular to periplasm) | L-alanine-D-glutamate-meso-2,6-diaminoheptanedioate-D-alanine [extracellular] <=> L-alanine-D-glutamate-meso-2,6-diaminoheptanedioate-D-alanine [cytosol] | several | - | - | -
rxn11316 | 3-Methyl-2-oxobutanoate [extracellular] <=> 3-Methyl-2-oxobutanoate [cytosol] | several | - | - | -
5-Methyltetrahydrofolate mitochondrial transport via diffusion | 5-Methyltetrahydrofolate [extracellular] <=> 5-Methyltetrahydrofolate [cytosol] | several | - | - | -
catechol transport via diffusion ( periplasm) | Catechol [extracellular] <=> Catechol [cytosol] | several | - | - | -
Quinolinate reversible mitochondrial transport | Quinolinate [extracellular] <=> Quinolinate [cytosol] | several | - | - | -
manganese transport in via permease (no H+) | Mn2+ [extracellular] <=> Mn2+ [cytosol] | several | - | - | -
sphinganine 1-phosphate endoplasmic reticular transport | Sphinganine 1-phosphate [extracellular] <=> Sphinganine 1-phosphate [cytosol] | several | - | - | -
Dipeptide transport (met-ala) | L-met-L-ala [extracellular] <=> L-met-L-ala [cytosol] | several | - | - | -
Trans-Rxnbwi-115630.Ce.Maizeexp.Udp-N-Acetyl-D-Glucosamine_Udp-N-Acetyl-D-Glucosamine | UDP-N-acetylglucosamine [extracellular] <=> UDP-N-acetylglucosamine [cytosol] | several | - | - | -
fructoselysine transporter via diffusion (extracellular) | fructoselysine [extracellular] <=> fructoselysine [cytosol] | several | - | - | -
Dipeptide transport (ala-leu) | L-ala-L-leu [extracellular] <=> L-ala-L-leu [cytosol] | several | - | - | -
fatty acid peroxisomal transport via ABC system | H2O [extracellular] + Tetradecenoyl-CoA [extracellular] + ATP [cytosol] <=> ADP [cytosol] + Phosphate [cytosol] + H+ [cytosol] + Tetradecenoyl-CoA [cytosol] | several | - | - | -
Transport of dethiobiotin, mitochondrial | Dethiobiotin [extracellular] <=> Dethiobiotin [cytosol] | several | - | - | -
Thiamine Diphosphate Transport (Plastidial Membrane) | TPP [extracellular] <=> TPP [cytosol] | several | - | - | -
TRANS-RXN0-480.cp | Selenocysteine [extracellular] <=> Selenocysteine [cytosol] | several | - | - | -
Dipeptide transport (ala-his) | L-ala-L-his [extracellular] <=> L-ala-L-his [cytosol] | several | - | - | -
Dipeptide transport (ala-gln) | L-ala-L-gln [extracellular] <=> L-ala-L-gln [cytosol] | several | - | - | -
Acyl-[acyl-carrier-protein] transporter, mitochondrial | Acetyl-ACP [extracellular] <=> Acetyl-ACP [cytosol] | several | - | - | -
TRANS-RXN0-479.cp | Selenite [extracellular] + H2O [extracellular] + ATP [cytosol] <=> ADP [cytosol] + Phosphate [cytosol] + H+ [cytosol] + Selenite [cytosol] | several | - | - | -
Cotransport of L-methionine and H+ | 2 L-Methionine [extracellular] + 2 H+ [extracellular] <=> 2 L-Methionine [cytosol] + 2 H+ [cytosol] | several | - | - | -
Trans-Rxnbwi-115362.Ce.Maizeexp.Val_Val | L-Valine [extracellular] <=> L-Valine [cytosol] | several | - | - | -
Cotransport of L-cysteine and H+ | 2 H+ [extracellular] + 2 L-Cysteine [extracellular] <=> 2 H+ [cytosol] + 2 L-Cysteine [cytosol] | several | - | - | -
Cotransport of L-phenylalanine and H+ | 2 L-Phenylalanine [extracellular] + 2 H+ [extracellular] <=> 2 L-Phenylalanine [cytosol] + 2 H+ [cytosol] | several | - | - | -
Cotransport of L-histidine and H+ | 2 H+ [extracellular] + 2 L-Histidine [extracellular] <=> 2 H+ [cytosol] + 2 L-Histidine [cytosol] | several | - | - | -
- | L-Glutamate [extracellular] + L-Proline [extracellular] <=> L-Glutamate [cytosol] + L-Proline [cytosol] | several | - | - | -
aspartate-glutamate peroxisomal shuttle | L-Glutamate [extracellular] + L-Aspartate [extracellular] <=> L-Glutamate [cytosol] + L-Aspartate [cytosol] | several | - | - | -
D-glucose transport via PEP:Pyr PTS (periplasm) | D-Glucose [extracellular] + Phosphoenolpyruvate [cytosol] => Pyruvate [cytosol] + D-glucose-6-phosphate [cytosol] | several | - | - | -
L-tyrosine transport via diffusion (extracellular to periplasm) | L-Tyrosine [extracellular] <=> L-Tyrosine [cytosol] | several | - | - | -
Cotransport of L-alanine and H+ | 2 L-Alanine [extracellular] + 2 H+ [extracellular] <=> 2 L-Alanine [cytosol] + 2 H+ [cytosol] | several | - | - | -
Asparagine/Na+ symporter | L-Asparagine [extracellular] + Na+ [extracellular] <=> L-Asparagine [cytosol] + Na+ [cytosol] | several | - | - | -
Cotransport of L-glycine and H+ | 2 Glycine [extracellular] + 2 H+ [extracellular] <=> 2 Glycine [cytosol] + 2 H+ [cytosol] | several | - | - | -
L-Isoleucine Transport In Via Sodium Symport | L-Isoleucine [extracellular] + Na+ [extracellular] <=> L-Isoleucine [cytosol] + Na+ [cytosol] | several | - | - | -
L-lysine transport via diffusion (extracellular to periplasm) | L-Lysine [extracellular] <=> L-Lysine [cytosol] | several | - | - | -
Cotransport of L-leucine and H+ | 2 H+ [extracellular] + 2 L-Leucine [extracellular] <=> 2 H+ [cytosol] + 2 L-Leucine [cytosol] | several | - | - | -
Cotransport of L-serine and H+ | 2 L-Serine [extracellular] + 2 H+ [extracellular] <=> 2 L-Serine [cytosol] + 2 H+ [cytosol] | several | - | - | -
tryptophan uptake | L-Tryptophan [extracellular] <=> L-Tryptophan [cytosol] | several | - | - | -
L-threonine transport via diffusion (extracellular to periplasm) | L-Threonine [extracellular] <=> L-Threonine [cytosol] | several | - | - | -
sodium independent glutamine/arginine exchange | L-Arginine [extracellular] + L-Glutamine [extracellular] <=> L-Arginine [cytosol] + L-Glutamine [cytosol] | several | - | - | -

Subsystem: Transport